L-lysine biosynthesis via DAP pathway in Lactococcus hircilactis

Class: Amino-acid biosynthesis. Proteins placed by automatic annotation (unreviewed entries).

Sub-pathway: (S)-tetrahydrodipicolinate from L-aspartate
Step 1 of 4: aspartate kinase (EC 2.7.2.4). Genes: GHI93_00725 (A0A7X1Z6I2), GHI93_08625 (A0A7X1ZBD5)
  L-aspartate + ATP = 4-phospho-L-aspartate + ADP [RHEA:23776]
Step 2 of 4: aspartate-semialdehyde dehydrogenase (EC 1.2.1.11). Genes: asd (GHI93_08855, A0A7X1ZBG5)
  L-aspartate 4-semialdehyde + phosphate + NADP(+) = 4-phospho-L-aspartate + NADPH + H(+) [RHEA:24284]
Step 3 of 4: 4-hydroxy-tetrahydrodipicolinate synthase (EC 4.3.3.7). Genes: dapA (GHI93_08865, A0A7X1ZB37)
  L-aspartate 4-semialdehyde + pyruvate = (2S,4S)-4-hydroxy-2,3,4,5-tetrahydrodipicolinate + H2O + H(+) [RHEA:34171]
Step 4 of 4: 4-hydroxy-tetrahydrodipicolinate reductase (EC 1.17.1.8). Genes: dapB (GHI93_04760, A0A7X2D014)
  (S)-2,3,4,5-tetrahydrodipicolinate + NAD(+) + H2O = (2S,4S)-4-hydroxy-2,3,4,5-tetrahydrodipicolinate + NADH + H(+) [RHEA:35323]
  (S)-2,3,4,5-tetrahydrodipicolinate + NADP(+) + H2O = (2S,4S)-4-hydroxy-2,3,4,5-tetrahydrodipicolinate + NADPH + H(+) [RHEA:35331]

Sub-pathway: LL-2,6-diaminopimelate from (S)-tetrahydrodipicolinate (acetylase route)
Step 1 of 3: tetrahydrodipicolinate N-acetyltransferase (EC 2.3.1.89). Genes: dapD (GHI93_06345, A0A7X1ZA46)
  (S)-2,3,4,5-tetrahydrodipicolinate + acetyl-CoA + H2O = L-2-acetamido-6-oxoheptanedioate + CoA [RHEA:13085]
Step 3 of 3: N-acetyldiaminopimelate deacetylase (EC 3.5.1.47). Genes: GHI93_06350 (A0A7X1ZA87)
  N-acetyl-(2S,6S)-2,6-diaminopimelate + H2O = (2S,6S)-2,6-diaminopimelate + acetate [RHEA:20405]
